Organism: Ralstonia insidiosa. Proteins placed by automatic annotation (unreviewed entries).

Member: apolipoprotein N-acyltransferase (EC 2.3.1.269). Genes: lnt (A9Y76_02420, A0A192A234)
  N-terminal S-1,2-diacyl-sn-glyceryl-L-cysteinyl-[lipoprotein] + a glycerophospholipid = N-acyl-S-1,2-diacyl-sn-glyceryl-L-cysteinyl-[lipoprotein] + a 2-acyl-sn-glycero-3-phospholipid + H(+) [RHEA:48228]

Pathway: lipoprotein biosynthesis (N-acyl transfer) (protein modification) in Ralstonia insidiosa.
